Organism: Vanilla planifolia
Source: MapMan bin assignment (PLAZA 5.0)

Genes assigned to this bin (1):
- HPP92_020551

MapMan bin: RNA processing > RNA 3'-end processing > mRNA polyadenylation > Cleavage and Polyadenylation Specificity Factor (CPSF) complex > component Fip1
Identifier: 16.3.1.2.6
Parent bin: RNA processing > RNA 3'-end processing > mRNA polyadenylation > Cleavage and Polyadenylation Specificity Factor (CPSF) complex
